AMP biosynthesis via salvage pathway in Guyparkeria halophila

Class: Purine metabolism. Proteins placed by automatic annotation (unreviewed entries).

Sub-pathway: AMP from ADP
Step 1 of 1: adenylate kinase (EC 2.7.4.3). Genes: adk (GM160_01590, A0A6I6CTA5)
  AMP + ATP = 2 ADP [RHEA:12973]
